Thymidylate biosynthesis in Hartmannibacter diazotrophicus E19T

Genome GCF_900231165.1 (Alphaproteobacteria); 4 of 7 orthologous groups present.

- Dcd, dCTP deaminase (COG0717; EC 3.5.4.13): HDIA_RS02880 (WP_099554174.1, 364 aa)
- Dut, dUTP pyrophosphatase (dUTPase) (COG0756; EC 3.6.1.23): HDIA_RS00890 (WP_099553519.1, 150 aa)
- ThyA, Thymidylate synthase (COG0207; EC 2.1.1.45): HDIA_RS14450 (WP_099556806.1, 264 aa)
- Tmk, Thymidylate kinase (COG0125; EC 2.7.4.9): HDIA_RS11910 (WP_173796219.1, 213 aa)
Not found in this genome: NrdD (COG1328), Dut2 (COG4508), ThyX (COG1351)
